Pentose phosphate pathway in Rickenella mellea

Class: Carbohydrate degradation. Proteins placed by automatic annotation (unreviewed entries).

Sub-pathway: D-ribose 5-phosphate from D-ribulose 5-phosphate (non-oxidative stage)
Step 1 of 1: ribose-5-phosphate isomerase (EC 5.3.1.6). Genes: BD410DRAFT_821786 (A0A4Y7PZL8)
  aldehydo-D-ribose 5-phosphate = D-ribulose 5-phosphate [RHEA:14657]

Sub-pathway: D-glyceraldehyde 3-phosphate and beta-D-fructose 6-phosphate from D-ribose 5-phosphate and D-xylulose 5-phosphate (non-oxidative stage)
Step 2 of 3: transaldolase (EC 2.2.1.2). Genes: BD410DRAFT_792570 (A0A4Y7PVB3)
  D-sedoheptulose 7-phosphate + D-glyceraldehyde 3-phosphate = D-erythrose 4-phosphate + beta-D-fructose 6-phosphate [RHEA:17053]

Sub-pathway: D-ribulose 5-phosphate from D-glucose 6-phosphate (oxidative stage)
Step 1 of 3: glucose-6-phosphate dehydrogenase (NADP(+)) (EC 1.1.1.49); glucose-6-phosphate dehydrogenase [NAD(P)(+)] (EC 1.1.1.363). Genes: BD410DRAFT_817586 (A0A4R5XEF2)
  D-glucose 6-phosphate + NADP(+) = 6-phospho-D-glucono-1,5-lactone + NADPH + H(+) [RHEA:15841]
Step 2 of 3: 6-phosphogluconolactonase (EC 3.1.1.31). Genes: BD410DRAFT_781072 (A0A4Y7QMG1)
  6-phospho-D-glucono-1,5-lactone + H2O = 6-phospho-D-gluconate + H(+) [RHEA:12556]
Step 3 of 3: phosphogluconate dehydrogenase (NADP(+)-dependent, decarboxylating) (EC 1.1.1.44). Genes: BD410DRAFT_811635 (A0A4Y7QLL9)
  6-phospho-D-gluconate + NADP(+) = D-ribulose 5-phosphate + CO2 + NADPH [RHEA:10116]

Sub-pathway: D-xylulose 5-phosphate from D-ribulose 5-phosphate (non-oxidative stage)
Step 1 of 1: ribulose-phosphate 3-epimerase (EC 5.1.3.1). Genes: BD410DRAFT_760248 (A0A4Y7QM43)
  D-ribulose 5-phosphate = D-xylulose 5-phosphate [RHEA:13677]

Not placed at a step:
Other members. Genes: BD410DRAFT_899944 (A0A4Y7PXZ6), BD410DRAFT_894066 (A0A4Y7QJU2)
